One subsystem of AGORA2 Clostridiales incertae sedis nov ERR2221283, a genome-scale metabolic model of Clostridiales incertae sedis nov ERR2221283, version 2.01: 5 reactions and 9 genes.

1. Acetyl Coenzyme A C-Acetyltransferase, EC 2.3.1.9
   2 Acetyl-CoA <=> Acetoacetyl-CoA + Coenzyme A  (cytosol)
   Genes: (Clostridiales_incertae_sedis_nov_ERR2221283.RAST.CDS.1991 or Clostridiales_incertae_sedis_nov_ERR2221283.RAST.CDS.3706 or Clostridiales_incertae_sedis_nov_ERR2221283.RAST.CDS.235) or (Clostridiales_incertae_sedis_nov_ERR2221283.RAST.CDS.3706 or Clostridiales_incertae_sedis_nov_ERR2221283.RAST.CDS.1991 or Clostridiales_incertae_sedis_nov_ERR2221283.RAST.CDS.235)

2. indolepyruvate ferredoxin oxidoreductase
   Coenzyme A + Oxidized ferredoxin + proton + Indolepyruvate <=> Carbon dioxide + Reduced ferredoxin + S-2-(indol-3-yl)acetyl-CoA  (cytosol)
   Genes: (Clostridiales_incertae_sedis_nov_ERR2221283.RAST.CDS.2824 or Clostridiales_incertae_sedis_nov_ERR2221283.RAST.CDS.2026) or (Clostridiales_incertae_sedis_nov_ERR2221283.RAST.CDS.2823 or Clostridiales_incertae_sedis_nov_ERR2221283.RAST.CDS.2025)

3. tryptophan synthase (indoleglycerol phosphate), EC 4.2.1.20
   C-(3-Indolyl)-glycerol 3-phosphate + L-serine => Glyceraldehyde 3-phosphate + Water + L-tryptophan  (cytosol)
   Genes: Clostridiales_incertae_sedis_nov_ERR2221283.RAST.CDS.2558 and Clostridiales_incertae_sedis_nov_ERR2221283.RAST.CDS.2557

4. (1S,2R)-1-C-(indol-3-yl)glycerol 3-phosphate, EC 4.2.1.20
   C-(3-Indolyl)-glycerol 3-phosphate <=> Glyceraldehyde 3-phosphate + Indole  (cytosol)
   Genes: Clostridiales_incertae_sedis_nov_ERR2221283.RAST.CDS.2557 and Clostridiales_incertae_sedis_nov_ERR2221283.RAST.CDS.2558

5. tryptophan synthase (indole), EC 4.2.1.122, 4.2.1.20
   Indole + L-serine => Water + L-tryptophan  (cytosol)
   Genes: Clostridiales_incertae_sedis_nov_ERR2221283.RAST.CDS.2557 and Clostridiales_incertae_sedis_nov_ERR2221283.RAST.CDS.2558

Genes: Clostridiales_incertae_sedis_nov_ERR2221283.RAST.CDS.1991, Clostridiales_incertae_sedis_nov_ERR2221283.RAST.CDS.3706, Clostridiales_incertae_sedis_nov_ERR2221283.RAST.CDS.235, Clostridiales_incertae_sedis_nov_ERR2221283.RAST.CDS.2824, Clostridiales_incertae_sedis_nov_ERR2221283.RAST.CDS.2026, Clostridiales_incertae_sedis_nov_ERR2221283.RAST.CDS.2823, Clostridiales_incertae_sedis_nov_ERR2221283.RAST.CDS.2025, Clostridiales_incertae_sedis_nov_ERR2221283.RAST.CDS.2558, Clostridiales_incertae_sedis_nov_ERR2221283.RAST.CDS.2557

Subsystem: Tryptophan metabolism